D-Amino acid metabolism - Phyllobacterium sp. 628
KEGG pathway phyl00470
Organism: Phyllobacterium sp. 628 (Prokaryotes > Bacteria > Alphaproteobacteria > Phyllobacterium)
The steps and any description are KEGG's general ones. This genome's genes are matched to them by orthology.
Class: Metabolism > Metabolism of other amino acids

## Hydroxyproline degradation, trans-4-hydroxy-L-proline => 2-oxoglutarate (module M00948, partly present)
1) Hydroxyproline <=> cis-4-Hydroxy-D-proline (R03296, EC 5.1.1.8). Catalysed by 4-hydroxyproline epimerase: HB779_03020.
2) cis-4-Hydroxy-D-proline => 1-Pyrroline-4-hydroxy-2-carboxylate. Reaction R11428. No gene is listed for this step.
3) 1-Pyrroline-4-hydroxy-2-carboxylate => 2,5-Dioxopentanoate. 1-Pyrroline-4-hydroxy-2-carboxylate + H2O <=> 2,5-Dioxopentanoate + Ammonia (R02280, EC 3.5.4.22). Catalysed by 1-pyrroline-4-hydroxy-2-carboxylate deaminase: HB779_03030.
4) 2,5-Dioxopentanoate => 2-Oxoglutarate. Reaction R00264. No gene is listed for this step.

## Further reactions
- D-Arginine => 5-Guanidino-2-oxopentanoate. D-Arginine + Acceptor + H2O <=> 5-Guanidino-2-oxopentanoate + Ammonia + Reduced acceptor (R11018, EC 1.4.99.6). Catalysed by D-arginine dehydrogenase: HB779_24190.
- D-Ornithine <=> 5-Amino-2-oxopentanoic acid. D-Ornithine + 2-Oxo acid <=> 5-Amino-2-oxopentanoic acid + D-Amino acid (R02459, EC 2.6.1.21). Catalysed by D-alanine transaminase: HB779_13945.
- D-Arginine <=> 5-Guanidino-2-oxopentanoate. D-Arginine + 2-Oxo acid <=> 5-Guanidino-2-oxopentanoate + D-Amino acid (R02924, EC 2.6.1.21). Catalysed by D-alanine transaminase: HB779_13945.
- L-Alanine <=> D-Alanine (R00401, EC 5.1.1.1). Catalysed by alanine racemase: alr (HB779_11830).
- D-Alanine <=> Pyruvate. D-Alanine + 2-Oxoglutarate <=> Pyruvate + D-Glutamate (R01148, EC 2.6.1.21). Catalysed by D-alanine transaminase: HB779_13945.
- D-Alanine => D-Alanyl-D-alanine. ATP + 2 D-Alanine <=> ADP + Orthophosphate + D-Alanyl-D-alanine (R01150, EC 6.3.2.4). Catalysed by D-alanine-D-alanine ligase: HB779_08110, HB779_18440.
- D-Alanine <=> Pyruvate. D-Amino acid + Pyruvate <=> 2-Oxo acid + D-Alanine (R01344, EC 2.6.1.21). Catalysed by D-alanine transaminase: HB779_13945.
- L-Aspartate <=> D-Aspartate (R00491, EC 5.1.1.13). Catalysed by aspartate racemase: HB779_19045.
- D-Glutamine => D-Glutamate. D-Glutamine + H2O <=> D-Glutamate + Ammonia (R01579, EC 3.5.1.2). Catalysed by glutaminase: HB779_16760; phosphoribosylformylglycinamidine synthase subunit PurQ / glutaminase: purQ (HB779_16685).
- D-Glutamate => UDP-N-acetylmuramoyl-L-alanyl-D-glutamate. ATP + UDP-N-acetylmuramoyl-L-alanine + D-Glutamate <=> ADP + Orthophosphate + UDP-N-acetylmuramoyl-L-alanyl-D-glutamate (R02783, EC 6.3.2.9). Catalysed by UDP-N-acetylmuramoylalanine--D-glutamate ligase: HB779_18465.
- N-Acetyl-D-glutamate <=> N-Acetyl-L-glutamate (R13097, EC 5.1.1.25). Catalysed by L-Ala-D/L-Glu epimerase / N-acetyl-D-glutamate racemase: HB779_16965.
- L-Glutamate <=> D-Glutamate (R00260, EC 5.1.1.3). Catalysed by glutamate racemase: HB779_16800.
- D-Phenylalanine => Phenylpyruvate. D-Phenylalanine + H2O + Quinone <=> Phenylpyruvate + Ammonia + Hydroquinone (R01374, EC 1.4.5.1). Catalysed by D-amino-acid dehydrogenase: HB779_05280, HB779_09030.
- D-Phenylalanine <=> Phenylpyruvate. D-Phenylalanine + 2-Oxoglutarate <=> Phenylpyruvate + D-Glutamate (R01582, EC 2.6.1.21). Catalysed by D-alanine transaminase: HB779_13945.
- L-Proline <=> D-Proline (R01255, EC 5.1.1.4). Catalysed by proline racemase: HB779_05890.
- LL-2,6-Diaminoheptanedioate <=> meso-2,6-Diaminoheptanedioate (R02735, EC 5.1.1.7). Catalysed by diaminopimelate epimerase: HB779_03995.
- D-Lysine => 6-Amino-2-oxohexanoate. D-Lysine + 2-Oxo acid <=> 6-Amino-2-oxohexanoate + D-Amino acid (R02851, EC 2.6.1.21). Catalysed by D-alanine transaminase: HB779_13945.
